Organism: Micromonospora endophytica. Proteins placed by automatic annotation (unreviewed entries).

Sub-pathway: menaquinol from 1,4-dihydroxy-2-naphthoate
Step 2 of 2: demethylmenaquinone methyltransferase (EC 2.1.1.163). Genes: menG (C1I93_08050, A0A2W2CLA1)
  a 2-demethylmenaquinol + S-adenosyl-L-methionine = a menaquinol + S-adenosyl-L-homocysteine + H(+) [RHEA:42640]

Not placed at a step:
Member: futalosine hydrolase (EC 3.2.2.26). Genes: mqnB (C1I93_24665, A0A2W2BTH7)
  futalosine + H2O = dehypoxanthine futalosine + hypoxanthine [RHEA:25904]
Member: aminodeoxyfutalosine synthase (EC 2.5.1.120). Genes: mqnE (C1I93_29900, A0A2W2BEI8)
  3-[(1-carboxyvinyl)-oxy]benzoate + S-adenosyl-L-methionine + H2O = 6-amino-6-deoxyfutalosine + hydrogencarbonate + L-methionine + H(+) [RHEA:33075]
Member: cyclic dehypoxanthinyl futalosine synthase (EC 1.21.98.1). Genes: mqnC (C1I93_08060, A0A2W2CH15)
  dehypoxanthine futalosine + S-adenosyl-L-methionine = cyclic dehypoxanthinylfutalosinate + 5'-deoxyadenosine + L-methionine + H(+) [RHEA:33083]
Member: 5,8-dihydroxy-2-naphthoate synthase (EC 4.1.99.29). Genes: mqnD (C1I93_13030, A0A2W2DW47)
  cyclic dehypoxanthinylfutalosinate = 1,4-dihydroxy-6-naphthoate + dihydroxyacetone [RHEA:33087]
Other members. Genes: C1I93_30755 (A0A2W2BA63)

Pathway: menaquinone biosynthesis (quinol/quinone metabolism) in Micromonospora endophytica.
